EMBL GEMs Kaistia granuli DSM 23481 Ko04: Membrane Lipid Metabolism
Organism: Kaistia granuli DSM 23481 Ko04
50 reactions and 23 genes.
The model file names no subsystems; reactions are grouped by the subsystem or pathway that their identifiers have in BiGG, VMH, KEGG or MetaCyc, so a group may be only a fragment of its pathway.

reaction | equation | compartment | EC | gene rule | PMID
Acetyl-CoA C-acetyltransferase | 2 Acetyl-CoA ⇌ Acetoacetyl-CoA + CoA | cytosol | 2.3.1.9 | WP_018183311.1 | -
3-hydroxyacyl-CoA dehydrogenase (acetoacetyl-CoA) | Acetoacetyl-CoA + H+ + NADH ⇌ (S)-3-Hydroxybutanoyl-CoA + NAD+ | cytosol | 1.1.1.35 | WP_018183337.1 | -
3-hydroxyacyl-CoA dehydratase (3-hydroxybutanoyl-CoA) | (S)-3-Hydroxybutanoyl-CoA ⇌ Crotonoyl-CoA + H2O | cytosol | 4.2.1.55 | WP_018181219.1 or WP_018182450.1 or WP_018183171.1 or WP_018184868.1 or WP_083931156.1 | -
Acyl-CoA dehydrogenase (butanoyl-CoA) | Butanoyl-CoA + FAD ⇌ Crotonoyl-CoA + FADH2 | cytosol | 1.3.99.3 | WP_018181250.1 | -
3-hydroxyacyl-CoA dehydrogenase (acetoacetyl-CoA) | (S)-3-Hydroxybutanoyl-CoA + NAD+ → Acetoacetyl-CoA + H+ + NADH | cytosol | 1.1.1.35 | WP_018182158.1 or WP_018183171.1 | -
Acetyl-CoA C-acyltransferase (tetradecanoyl-CoA) (r) | Acetyl-CoA + Tetradecanoyl-CoA (n-C14:0CoA) ⇌ 3-Oxohexadecanoyl-CoA + CoA | cytosol | 2.3.1.9 | - | -
3-hydroxyacyl-CoA dehydrogenase (3-oxohexadecanoyl-CoA) | 3-Oxohexadecanoyl-CoA + H+ + NADH ⇌ (S)-3-Hydroxyhexadecanoyl-CoA + NAD+ | cytosol | 1.1.1.35 | WP_018183337.1 | -
3-hydroxyacyl-CoA dehydratase (3-hydroxyhexadecanoyl-CoA) | (S)-3-Hydroxyhexadecanoyl-CoA ⇌ H2O + Trans-Hexadec-2-enoyl-CoA | cytosol | 4.2.1.74 | WP_018181219.1 or WP_018182450.1 or WP_018183171.1 or WP_018184868.1 or WP_083931156.1 | -
Acyl-CoA dehydrogenase (hexadecanoyl-CoA) | FAD + Palmitoyl-CoA (n-C16:0CoA) ⇌ FADH2 + Trans-Hexadec-2-enoyl-CoA | cytosol | 1.3.99.3 | WP_018181250.1 | -
3-cis-2-trans-enoyl-CoA isomerase | Hexadecenoyl-CoA (n-C16:1CoA) ⇌ Trans-Hexadec-2-enoyl-CoA | cytosol | 5.3.3.8 | WP_018181219.1 or WP_018182158.1 or WP_018184868.1 or WP_083931156.1 | -
3-hydroxyacyl-CoA dehydrogenase (3-oxohexadecanoyl-CoA) | (S)-3-Hydroxyhexadecanoyl-CoA + NAD+ → 3-Oxohexadecanoyl-CoA + H+ + NADH | cytosol | 1.1.1.35 | WP_018182158.1 or WP_018183171.1 | -
Acetyl-CoA carboxylase | Acetyl-CoA + ATP + Bicarbonate → ADP + H+ + Malonyl-CoA + Phosphate | cytosol | 6.4.1.2 | WP_018182297.1 and WP_018183435.1 and WP_018184416.1 and WP_026304552.1 | -
Malonyl-CoA-ACP transacylase | Acyl carrier protein + Malonyl-CoA ⇌ CoA + Malonyl-[acyl-carrier protein] | cytosol | 2.3.1.86 | WP_018184235.1 | -
Fatty acid biosynthesis (n-C12:0) | Acetoacetyl-ACP + 14 H+ + 4 Malonyl-[acyl-carrier protein] + 10 NADPH → 4 Acyl carrier protein + 4 CO2 + Dodecanoyl-ACP (n-C12:0ACP) + 5 H2O + 10 NADP+ | cytosol | - | (WP_018182415.1 and WP_018182416.1 and WP_018182417.1 and WP_018184236.1) or (WP_018182415.1 and WP_018182417.1 and WP_018184236.1 and WP_026304513.1) or (WP_018182416.1 and WP_018182417.1 and WP_018184236.1 and WP_026304715.1) or (WP_018182417.1 and WP_018184236.1 and WP_026304513.1 and WP_026304715.1) | -
Acetyl-CoA ACP transacylase | Acyl carrier protein + Acetyl-CoA ⇌ Acetyl-ACP + CoA | cytosol | 2.3.1.86 | WP_018181695.1 or WP_018181780.1 or WP_018182416.1 or WP_026304513.1 or (WP_018181780.1 and WP_018184237.1) | -
Beta-ketoacyl-ACP synthase | Acetyl-ACP + H+ + Malonyl-[acyl-carrier protein] → Acyl carrier protein + Acetoacetyl-ACP + CO2 | cytosol | 2.3.1.86 | WP_018181780.1 or WP_018182416.1 or WP_026304513.1 | -
Fatty acid biosynthesis (n-C14:0) | Acetoacetyl-ACP + 17 H+ + 5 Malonyl-[acyl-carrier protein] + 12 NADPH → 5 Acyl carrier protein + 5 CO2 + 6 H2O + Myristoyl-ACP (n-C14:0ACP) + 12 NADP+ | cytosol | - | (WP_018182415.1 and WP_018182416.1 and WP_018182417.1 and WP_018184236.1) or (WP_018182415.1 and WP_018182417.1 and WP_018184236.1 and WP_026304513.1) or (WP_018182416.1 and WP_018182417.1 and WP_018184236.1 and WP_026304715.1) or (WP_018182417.1 and WP_018184236.1 and WP_026304513.1 and WP_026304715.1) | -
Fatty acid biosynthesis (n-C14:1) | Acetoacetyl-ACP + 16 H+ + 5 Malonyl-[acyl-carrier protein] + 11 NADPH → 5 Acyl carrier protein + 5 CO2 + 6 H2O + 11 NADP+ + Cis-tetradec-7-enoyl-[acyl-carrier protein] (n-C14:1) | cytosol | - | WP_018182415.1 and WP_018182416.1 and WP_018182417.1 and WP_018184236.1 and WP_026304715.1 | -
Fatty acid biosynthesis (n-C16:0) | Acetoacetyl-ACP + 20 H+ + 6 Malonyl-[acyl-carrier protein] + 14 NADPH → 6 Acyl carrier protein + 6 CO2 + 7 H2O + 14 NADP+ + Palmitoyl-ACP (n-C16:0ACP) | cytosol | - | (WP_018182415.1 and WP_018182416.1 and WP_018182417.1 and WP_018184236.1) or (WP_018182415.1 and WP_018182417.1 and WP_018184236.1 and WP_026304513.1) or (WP_018182416.1 and WP_018182417.1 and WP_018184236.1 and WP_026304715.1) or (WP_018182417.1 and WP_018184236.1 and WP_026304513.1 and WP_026304715.1) | -
Fatty acid biosynthesis (n-C16:1) | Acetoacetyl-ACP + 19 H+ + 6 Malonyl-[acyl-carrier protein] + 13 NADPH → 6 Acyl carrier protein + 6 CO2 + 7 H2O + Cis-hexadec-9-enoyl-[acyl-carrier protein] (n-C16:1) + 13 NADP+ | cytosol | - | WP_018182415.1 and WP_018182416.1 and WP_018182417.1 and WP_018184236.1 and WP_026304715.1 | -
Fatty acid biosynthesis (n-C18:1) | Acetoacetyl-ACP + 22 H+ + 7 Malonyl-[acyl-carrier protein] + 15 NADPH → 7 Acyl carrier protein + 7 CO2 + 8 H2O + 15 NADP+ + Cis-octadec-11-enoyl-[acyl-carrier protein] (n-C18:1) | cytosol | - | WP_018182415.1 and WP_018182416.1 and WP_018182417.1 and WP_018184236.1 and WP_026304513.1 and WP_026304715.1 | -
3-hydroxy-myristoyl-ACP synthesis | Dodecanoyl-ACP (n-C12:0ACP) + 2 H+ + Malonyl-[acyl-carrier protein] + NADPH → (R)-3-Hydroxytetradecanoyl-[acyl-carrier protein] + Acyl carrier protein + CO2 + NADP+ | cytosol | - | (WP_018182416.1 and WP_018184236.1) or (WP_018184236.1 and WP_026304513.1) | -
Beta-ketoacyl-ACP synthase (2) | Acetyl-CoA + H+ + Malonyl-[acyl-carrier protein] → Acetoacetyl-ACP + CO2 + CoA | cytosol | 2.3.1.180 | WP_018181780.1 or WP_026304513.1 | -
Malonyl-ACP decarboxylase | H+ + Malonyl-[acyl-carrier protein] → Acetyl-ACP + CO2 | cytosol | 4.1.1.87 | WP_018181780.1 or WP_018182416.1 or WP_026304513.1 | -
Acyl-CoA dehydrogenase (hexanoyl-CoA) | FAD + Hexanoyl-CoA (n-C6:0CoA) ⇌ FADH2 + Trans-Hex-2-enoyl-CoA | cytosol | 1.3.99.3 | WP_018181250.1 | -
3-hydroxyacyl-CoA dehydratase (3-hydroxyhexanoyl-CoA) | (S)-3-Hydroxyhexanoyl-CoA ⇌ H2O + Trans-Hex-2-enoyl-CoA | cytosol | 4.2.1.74 | WP_018181219.1 or WP_018182450.1 or WP_018183171.1 or WP_018184868.1 or WP_083931156.1 | -
Acyl-CoA dehydrogenase (octanoyl-CoA) | FAD + Octanoyl-CoA (n-C8:0CoA) ⇌ FADH2 + Trans-Oct-2-enoyl-CoA | cytosol | 1.3.99.3 | WP_018181250.1 | -
3-hydroxyacyl-CoA dehydratase (3-hydroxyoctanoyl-CoA) | (S)-3-Hydroxyoctanoyl-CoA ⇌ H2O + Trans-Oct-2-enoyl-CoA | cytosol | 4.2.1.74 | WP_018181219.1 or WP_018182450.1 or WP_018183171.1 or WP_018184868.1 or WP_083931156.1 | -
Acyl-CoA dehydrogenase (decanoyl-CoA) | Decanoyl-CoA (n-C10:0CoA) + FAD ⇌ Trans-Dec-2-enoyl-CoA + FADH2 | cytosol | 1.3.99.3 | WP_018181250.1 | -
3-hydroxyacyl-CoA dehydratase (3-hydroxydecanoyl-CoA) | (S)-3-Hydroxydecanoyl-CoA ⇌ Trans-Dec-2-enoyl-CoA + H2O | cytosol | 4.2.1.74 | WP_018181219.1 or WP_018182450.1 or WP_018183171.1 or WP_018184868.1 or WP_083931156.1 | -
Acyl-CoA dehydrogenase (dodecanoyl-CoA) | Dodecanoyl-CoA (n-C12:0CoA) + FAD → Trans-Dodec-2-enoyl-CoA + FADH2 | cytosol | 1.3.99.3 | WP_018181250.1 | -
3-hydroxyacyl-CoA dehydratase (3-hydroxydodecanoyl-CoA) | (S)-3-Hydroxydodecanoyl-CoA ⇌ Trans-Dodec-2-enoyl-CoA + H2O | cytosol | 4.2.1.74 | WP_018181219.1 or WP_018182450.1 or WP_018183171.1 or WP_018184868.1 or WP_083931156.1 | -
Acyl-CoA dehydrogenase (tetradecanoyl-CoA) | FAD + Tetradecanoyl-CoA (n-C14:0CoA) ⇌ FADH2 + Trans-Tetradec-2-enoyl-CoA | cytosol | 1.3.99.3 | WP_018181250.1 | -
3-cis-2-trans-enoyl-CoA isomerase | Tetradecenoyl-CoA (n-C14:1CoA) ⇌ Trans-Tetradec-2-enoyl-CoA | cytosol | 5.3.3.8 | WP_018181219.1 or WP_018182158.1 or WP_018184868.1 or WP_083931156.1 | -
3-hydroxyacyl-CoA dehydratase (3-hydroxytetradecanoyl-CoA) | (S)-3-Hydroxytetradecanoyl-CoA ⇌ H2O + Trans-Tetradec-2-enoyl-CoA | cytosol | 4.2.1.74 | WP_018181219.1 or WP_018182450.1 or WP_018183171.1 or WP_018184868.1 or WP_083931156.1 | -
Acyl-CoA dehydrogenase (octadecanoyl-CoA) | FAD + Stearoyl-CoA (n-C18:0CoA) ⇌ FADH2 + Trans-Octadec-2-enoyl-CoA | cytosol | - | WP_018181250.1 | -
3-cis-2-trans-enoyl-CoA isomerase | Octadecenoyl-CoA (n-C18:1CoA) ⇌ Trans-Octadec-2-enoyl-CoA | cytosol | 5.3.3.8 | WP_018181219.1 or WP_018182158.1 or WP_018184868.1 or WP_083931156.1 | -
3-hydroxyacyl-CoA dehydratase (3-hydroxyoctadecanoyl-CoA) | (S)-3-Hydroxyoctadecanoyl-CoA ⇌ H2O + Trans-Octadec-2-enoyl-CoA | cytosol | 4.2.1.134 | WP_018181219.1 or WP_018184868.1 or WP_083931156.1 | -
3-hydroxyacyl-CoA dehydrogenase (3-oxohexanoyl-CoA) | 3-Oxohexanoyl-CoA + H+ + NADH ⇌ (S)-3-Hydroxyhexanoyl-CoA + NAD+ | cytosol | 1.1.1.35 | WP_018183337.1 | -
3-hydroxyacyl-CoA dehydrogenase (3-oxohexanoyl-CoA) | (S)-3-Hydroxyhexanoyl-CoA + NAD+ → 3-Oxohexanoyl-CoA + H+ + NADH | cytosol | 1.1.1.35 | WP_018182158.1 or WP_018183171.1 | -
3-hydroxyacyl-CoA dehydrogenase (3-oxooctanoyl-CoA) | 3-Oxooctanoyl-CoA + H+ + NADH ⇌ (S)-3-Hydroxyoctanoyl-CoA + NAD+ | cytosol | 1.1.1.35 | WP_018183337.1 | -
3-hydroxyacyl-CoA dehydrogenase (3-oxooctanoyl-CoA) | (S)-3-Hydroxyoctanoyl-CoA + NAD+ → 3-Oxooctanoyl-CoA + H+ + NADH | cytosol | 1.1.1.35 | WP_018182158.1 or WP_018183171.1 | -
3-hydroxyacyl-CoA dehydrogenase (3-oxodecanoyl-CoA) | 3-Oxodecanoyl-CoA + H+ + NADH ⇌ (S)-3-Hydroxydecanoyl-CoA + NAD+ | cytosol | 1.1.1.35 | WP_018183337.1 | -
3-hydroxyacyl-CoA dehydrogenase (3-oxodecanoyl-CoA) | (S)-3-Hydroxydecanoyl-CoA + NAD+ → 3-Oxodecanoyl-CoA + H+ + NADH | cytosol | 1.1.1.35 | WP_018182158.1 or WP_018183171.1 | -
3-hydroxyacyl-CoA dehydrogenase (3-oxododecanoyl-CoA) | 3-Oxododecanoyl-CoA + H+ + NADH ⇌ (S)-3-Hydroxydodecanoyl-CoA + NAD+ | cytosol | 1.1.1.35 | WP_018183337.1 | -
3-hydroxyacyl-CoA dehydrogenase (3-oxododecanoyl-CoA) | (S)-3-Hydroxydodecanoyl-CoA + NAD+ → 3-Oxododecanoyl-CoA + H+ + NADH | cytosol | 1.1.1.35 | WP_018182158.1 or WP_018183171.1 | -
3-hydroxyacyl-CoA dehydrogenase (3-oxotetradecanoyl-CoA) | 3-Oxotetradecanoyl-CoA + H+ + NADH ⇌ (S)-3-Hydroxytetradecanoyl-CoA + NAD+ | cytosol | 1.1.1.35 | WP_018183337.1 | -
3-hydroxyacyl-CoA dehydrogenase (3-oxotetradecanoyl-CoA) | (S)-3-Hydroxytetradecanoyl-CoA + NAD+ → 3-Oxotetradecanoyl-CoA + H+ + NADH | cytosol | 1.1.1.35 | WP_018182158.1 or WP_018183171.1 | -
3-hydroxyacyl-CoA dehydrogenase (3-oxooctadecanoyl-CoA), peroxisomal | 3-Oxooctadecanoyl-CoA + H+ + NADH ⇌ (S)-3-Hydroxyoctadecanoyl-CoA + NAD+ | cytosol | 1.1.1.35 | WP_018183337.1 | -
3-hydroxyacyl-CoA dehydrogenase (3-oxooctadecanoyl-CoA) | (S)-3-Hydroxyoctadecanoyl-CoA + NAD+ → 3-Oxooctadecanoyl-CoA + H+ + NADH | cytosol | 1.1.1.35 | WP_018182158.1 | -